ethylmalonyl-CoA pathway in Paragemmobacter aquarius
Subsystem of Gemmobacter-aquarius (paromita98/RECONSTRUCTION-OF-GENOME-SCALE-METABOLIC-MODEL), a genome-scale metabolic model of Paragemmobacter aquarius. It holds 20 reactions and 14 genes.

- ATP + CoA + L-Malate → Phosphate + ADP + Malyl-CoA in the cytosol. (S)-Malate:CoA ligase (ADP-forming) (EC 6.2.1.9), encoded by (NZ_CP028918_1_2717133_2718323 or NZ_CP028918_1_3345120_3346265) and NZ_CP028918_1_3346304_3347182.
- Malyl-CoA ⇌ Glyoxalate + Acetyl-CoA in the cytosol. (3S)-3-carboxy-3-hydroxypropanoyl-CoA glyoxylate-lyase (acetyl-CoA-forming) (EC 4.1.3.24), encoded by NZ_CP028918_1_3344166_3345095 or NZ_CP028918_1_3350053_3349103.
- 2 Acetyl-CoA ⇌ CoA + Acetoacetyl-CoA in the cytosol. Acetyl-CoA:acetyl-CoA C-acetyltransferase (EC 2.3.1.9), encoded by NZ_CP028918_1_103069_101873 or NZ_CP028918_1_300559_301755 or NZ_CP028918_1_3120854_3119691 or NZ_CP028918_1_3271499_3272707.
- H+ + NADPH + Acetoacetyl-CoA → NADP + (R)-3-Hydroxybutanoyl-CoA in the cytosol. (R)-3-Hydroxybutanoyl-CoA:NADP+ oxidoreductase (EC 1.1.1.36), encoded by NZ_CP028918_1_3273665_3275830.
- (R)-3-Hydroxybutanoyl-CoA ⇌ H2O + Crotonyl-CoA in the cytosol. (3R)-3-Hydroxybutanoyl-CoA hydro-lyase (EC 4.2.1.55), no gene assigned.
- (S)-3-Hydroxybutyryl-CoA ⇌ H2O + Crotonyl-CoA in the cytosol. (S)-3-Hydroxybutanoyl-CoA hydro-lyase (EC 4.2.1.55), no gene assigned.
- H2O + H+ + Crotonyl-CoA ⇌ 3-Hydroxybutanoyl-CoA in the cytosol. rxn03874 (EC 4.2.1.55), no gene assigned.
- 5 H+ + CO2 + NADPH + Crotonyl-CoA → NADP + Ethylmalonyl-CoA in the cytosol. ethylmalonyl-CoA:NADP+ oxidoreductase (decarboxylating) (EC 1.3.1.85), encoded by NZ_CP028918_1_2655727_2654456.
- 2 H+ + NADPH + Acetoacetyl-CoA → NADP + 3-Hydroxybutanoyl-CoA in the cytosol. (S)-3-Hydroxybutanoyl-CoA:NADP+ oxidoreductase (EC 1.1.1.36), encoded by NZ_CP028918_1_3273665_3275830 or NZ_CP028918_1_375209_374370.
- NAD + M_3_Hydroxybutyryl_CoA ⇌ 2 H+ + NADH + Acetoacetyl-CoA in the cytosol. 3_Hydroxybutyryl_CoA_reductase (EC 1.1.1.36), encoded by NZ_CP028918_1_3273665_3275830.
- Acetyl-CoA + Butyryl-CoA ⇌ CoA + 3-Oxohexanoyl-CoA in the cytosol. butanoyl-CoA:acetyl-CoA C-butanoyltransferase (EC 2.3.1.9, 2.3.1.16), no gene assigned.
- H+ + NADPH + 3-Oxohexanoyl-CoA ⇌ NADP + (R)-Hydroxyhexanoyl-CoA in the cytosol. (3R)-3-Hydroxyacyl-CoA:NADP+ oxidoreductase (EC 1.1.1.36), encoded by NZ_CP028918_1_3273665_3275830.
- H+ + Glyoxalate + Propionyl-CoA ⇌ L-erythro-3-Methylmalyl-CoA in the cytosol. L-erythro-3-Methylmalyl-CoA glyoxylate-lyase (propanoyl-CoA-forming) (EC 4.1.3.24), encoded by NZ_CP028918_1_3344166_3345095 or NZ_CP028918_1_3350053_3349103.
- L-erythro-3-Methylmalyl-CoA ⇌ H2O + Mesaconyl-CoA in the cytosol. rxn03440 (EC 4.2.1.148), encoded by NZ_CP028918_1_2712343_2711318.
- L-methylmalonyl-CoA ⇌ D-methylmalonyl-CoA in the cytosol. Methylmalonyl-CoA epimerase (EC 5.1.99.1), encoded by NZ_CP028918_1_2662192_2661791.
- NADP + (R)-3-Hydroxyacyl-CoA ⇌ H+ + NADPH + 3-Oxoacyl-CoA in the cytosol. (3R)-3-Hydroxyacyl-CoA:NADP+ oxidoreductase (EC 1.1.1.36), encoded by NZ_CP028918_1_3273665_3275830.
- H+ + NADPH + 3-Oxodecanoyl-CoA ⇌ NADP + (R)-Hydroxydecanoyl-CoA in the cytosol. (3R)-3-Hydroxyacyl-CoA:NADP+ oxidoreductase (EC 1.1.1.36), encoded by NZ_CP028918_1_3273665_3275830.
- H+ + NADPH + 3-Oxododecanoyl-CoA ⇌ NADP + (R)-3-Hydroxydodecanoyl-CoA in the cytosol. (R)-Hydroxyacyl-CoA:NADP oxidoreductase (EC 1.1.1.36), encoded by NZ_CP028918_1_3273665_3275830.
- H+ + NADPH + 3-Oxotetradecanoyl-CoA ⇌ NADP + (R)-3-hydroxytetradecanoyl-coa in the cytosol. (3R)-3-Hydroxyacyl-CoA:NADP+ oxidoreductase (EC 1.1.1.36), encoded by NZ_CP028918_1_3273665_3275830.
- H+ + NADPH + 3-Oxooctanoyl-CoA ⇌ NADP + (R)-Hydroxyoctanoyl-CoA in the cytosol. (3R)-3-Hydroxyacyl-CoA:NADP+ oxidoreductase (EC 1.1.1.36), encoded by NZ_CP028918_1_3273665_3275830.

Genes: NZ_CP028918_1_103069_101873, NZ_CP028918_1_300559_301755, NZ_CP028918_1_3120854_3119691, NZ_CP028918_1_3271499_3272707, NZ_CP028918_1_3344166_3345095, NZ_CP028918_1_3350053_3349103, NZ_CP028918_1_2717133_2718323, NZ_CP028918_1_3345120_3346265, NZ_CP028918_1_3346304_3347182, NZ_CP028918_1_3273665_3275830, NZ_CP028918_1_2662192_2661791, NZ_CP028918_1_2712343_2711318, NZ_CP028918_1_375209_374370, NZ_CP028918_1_2655727_2654456